# Protein homeostasis > protein quality control > ER Quality Control (ERQC) machinery > BiP chaperone system > ERdj3B-BiP-SDF2 chaperone complex

Organism: Solanum lycopersicum
Source: MapMan bin assignment (PLAZA 5.0)

Protein homeostasis > protein quality control > ER Quality Control (ERQC) machinery > BiP chaperone system > ERdj3B-BiP-SDF2 chaperone complex > chaperone component BiP (3):
- LOC101265903 (heat shock 70 kDa protein 15-like)
- LOC101266200 (heat shock 70 kDa protein 15-like)
- LOC101255159 (heat shock 70 kDa protein 16)

Protein homeostasis > protein quality control > ER Quality Control (ERQC) machinery > BiP chaperone system > ERdj3B-BiP-SDF2 chaperone complex > co-chaperone component ERdj3a (1):
LOC101246562

Protein homeostasis > protein quality control > ER Quality Control (ERQC) machinery > BiP chaperone system > ERdj3B-BiP-SDF2 chaperone complex > component SDF2 (1):
LOC101245041

Identifier: 19.1.1.2.1
Parent bin: Protein homeostasis > protein quality control > ER Quality Control (ERQC) machinery > BiP chaperone system
Child terms with annotated genes: Protein homeostasis > protein quality control > ER Quality Control (ERQC) machinery > BiP chaperone system > ERdj3B-BiP-SDF2 chaperone complex > chaperone component BiP (3); Protein homeostasis > protein quality control > ER Quality Control (ERQC) machinery > BiP chaperone system > ERdj3B-BiP-SDF2 chaperone complex > co-chaperone component ERdj3a (1); Protein homeostasis > protein quality control > ER Quality Control (ERQC) machinery > BiP chaperone system > ERdj3B-BiP-SDF2 chaperone complex > component SDF2 (1)
